# Glutathione metabolism - Treponema pedis
KEGG pathway tped00480
Organism: Treponema pedis (Prokaryotes > Bacteria > Spirochaetota > Treponema)
Genes are placed on KEGG's reference pathway by orthology. The organism may not use every step.
Class: Metabolism > Metabolism of other amino acids

Reactions
- Glutathione => Glutathione disulfide. Hydrogen peroxide + 2 Glutathione <=> Glutathione disulfide + 2 H2O (R00274, EC 1.11.1.9). Catalysed by glutathione peroxidase: TPE_0857.
- Cys-Gly => Glycine + L-Cysteine. Cys-Gly + H2O <=> L-Cysteine + Glycine (R00899, EC 3.4.11.1, 3.4.13.-). Catalysed by leucyl aminopeptidase: TPE_0707; dipeptidase D: TPE_1481.
- R-S-Cysteinylglycine => S-Substituted L-cysteine + Glycine. R-S-Cysteinylglycine + H2O <=> S-Substituted L-cysteine + Glycine (R04951, EC 3.4.11.1, 3.4.13.-). Catalysed by leucyl aminopeptidase: TPE_0707; dipeptidase D: TPE_1481.
- L-Ornithine => Putrescine. L-Ornithine <=> Putrescine + CO2 (R00670, EC 4.1.1.17). Catalysed by ornithine decarboxylase: TPE_1508.
